# Butanoate metabolism - Mustela putorius furo (domestic ferret)
KEGG pathway mpuf00650
Organism: Mustela putorius furo (domestic ferret) (Eukaryotes > Animals > Mammals > Carnivora)
Genes are placed on KEGG's reference pathway by orthology. The organism may not use every step.
Class: Metabolism > Carbohydrate metabolism

GABA (gamma-Aminobutyrate) shunt (module M00027, complete in this genome)
(1) L-Glutamate => 4-Aminobutanoate. L-Glutamate <=> 4-Aminobutanoate + CO2 (R00261, EC 4.1.1.15). Catalysed by glutamate decarboxylase: GAD1 (101676657), 101670399, GAD2 (101690464).
(2) 4-Aminobutanoate <=> Succinate semialdehyde. 4-Aminobutanoate + 2-Oxoglutarate <=> Succinate semialdehyde + L-Glutamate (R01648, EC 2.6.1.19). Catalysed by 4-aminobutyrate aminotransferase / (S)-3-amino-2-methylpropionate transaminase: ABAT (101676585).
(3) Succinate semialdehyde => Succinate. Succinate semialdehyde + NAD+ + H2O <=> Succinate + NADH + H+ (R00713, EC 1.2.1.24). Catalysed by succinate-semialdehyde dehydrogenase: ALDH5A1 (101678089).

Ketone body biosynthesis, acetyl-CoA => acetoacetate/3-hydroxybutyrate/acetone (module M00088, partly present)
(1) Acetyl-CoA <=> Acetoacetyl-CoA. 2 Acetyl-CoA <=> CoA + Acetoacetyl-CoA (R00238, EC 2.3.1.9). Catalysed by acetyl-CoA C-acetyltransferase: ACAT1 (101675257), ACAT2 (101676876).
(2) Acetoacetyl-CoA + Acetyl-CoA => (S)-3-Hydroxy-3-methylglutaryl-CoA. (S)-3-Hydroxy-3-methylglutaryl-CoA + CoA <=> Acetyl-CoA + H2O + Acetoacetyl-CoA (R01978, EC 2.3.3.10). Catalysed by hydroxymethylglutaryl-CoA synthase: HMGCS2 (101678939), HMGCS1 (101685816).
(3) (S)-3-Hydroxy-3-methylglutaryl-CoA => Acetoacetate + Acetyl-CoA. (S)-3-Hydroxy-3-methylglutaryl-CoA <=> Acetyl-CoA + Acetoacetate (R01360, EC 4.1.3.4). Catalysed by hydroxymethylglutaryl-CoA lyase: HMGCLL1 (101673363), HMGCL (101675648).
(4) Acetoacetate <=> (R)-3-Hydroxybutanoate. (R)-3-Hydroxybutanoate + NAD+ <=> Acetoacetate + NADH + H+ (R01361, EC 1.1.1.30). Catalysed by 3-hydroxybutyrate dehydrogenase: BDH1 (101670579).
(5) From the product of step 3: Acetoacetate => Acetone. Reaction R01366. No gene is listed for this step.

Further reactions
* Acetoacetate <=> Acetoacetyl-CoA. Succinyl-CoA + Acetoacetate <=> Succinate + Acetoacetyl-CoA (R00410, EC 2.8.3.5). Catalysed by 3-oxoacid CoA-transferase: OXCT2 (106003703), OXCT1 (101691068).
* Acetoacetate => Acetoacetyl-CoA. ATP + Acetoacetate + CoA <=> AMP + Diphosphate + Acetoacetyl-CoA (R01357, EC 6.2.1.16). Catalysed by acetoacetyl-CoA synthetase: AACS (101679659).
* Butanoyl-CoA => Crotonoyl-CoA. Butanoyl-CoA + FAD <=> FADH2 + Crotonoyl-CoA (R01175, EC 1.3.8.1). Catalysed by butyryl-CoA dehydrogenase: ACADS (101683366).
* Butanoic acid => Butanoyl-CoA. ATP + Butanoic acid + CoA <=> AMP + Diphosphate + Butanoyl-CoA (R01176, EC 6.2.1.2). Catalysed by medium-chain acyl-CoA synthetase: ACSM4 (101680153), ACSM3 (101674522), ACSM2B (101688643), ACSM5 (101688926); medium-chain acyl-CoA ligase / lipoate-activating enzyme: ACSM1 (101688355).
* Crotonoyl-CoA <=> (S)-3-Hydroxybutanoyl-CoA. (S)-3-Hydroxybutanoyl-CoA <=> Crotonoyl-CoA + H2O (R03026, EC 4.2.1.17). Catalysed by enoyl-CoA hydratase: ECHS1 (101688396); enoyl-CoA hydratase / 3-hydroxyacyl-CoA dehydrogenase / 3,2-trans-enoyl-CoA isomerase: EHHADH (101685945); enoyl-CoA hydratase / long-chain 3-hydroxyacyl-CoA dehydrogenase: HADHA (101690570).
* (S)-3-Hydroxybutanoyl-CoA <=> Acetoacetyl-CoA. (S)-3-Hydroxybutanoyl-CoA + NAD+ <=> Acetoacetyl-CoA + NADH + H+ (R01975, EC 1.1.1.35). Catalysed by 3-hydroxyacyl-CoA dehydrogenase: HADH (101690625); enoyl-CoA hydratase / 3-hydroxyacyl-CoA dehydrogenase / 3,2-trans-enoyl-CoA isomerase: EHHADH.
* 2-Oxoglutarate => 2-Hydroxyglutarate. 2-Hydroxyglutarate + FAD <=> 2-Oxoglutarate + FADH2 (R03534, EC 1.1.99.2). Catalysed by 2-hydroxyglutarate dehydrogenase: L2HGDH (101677511).

Compounds on the reference map, across all species
Pyruvate; Acetyl-CoA; L-Glutamate; 2-Oxoglutarate; Succinate; Succinyl-CoA; Fumarate; Methanol; Butanoyl-CoA; Acetoacetate; Acetone; Succinate semialdehyde; Butanoic acid; Acetoacetyl-CoA; 4-Aminobutanoate; (S)-3-Hydroxy-3-methylglutaryl-CoA; (R)-Malate; Diacetyl; (R)-Acetoin; Crotonoyl-CoA; 4-Hydroxybutanoic acid; (R)-3-Hydroxybutanoate; (S)-3-Hydroxybutanoyl-CoA; Maleic acid; Butanal; (S)-Acetoin; Propan-2-ol; Vinylacetyl-CoA; Glutaconyl-1-CoA; Butanoylphosphate; 2-Hydroxyglutarate; (R,R)-Butane-2,3-diol; (S,S)-Butane-2,3-diol; 2-Hydroxyglutaryl-CoA; (R)-3-Hydroxybutanoyl-CoA; (R)-3-((R)-3-Hydroxybutanoyloxy)butanoate; (S)-2-Acetolactate; 1-Butanol; Poly-beta-hydroxybutyrate; 3-Butynoate; 3-Butyn-1-al; 3-Butyn-1-ol; 4-Hydroxybutyryl-CoA; Methyl acetate; meso-2,3-Butanediol; Propane; Butane

Modules complete in this genome
* GABA (gamma-Aminobutyrate) shunt (M00027)

Related pathways
* Glycolysis / Gluconeogenesis; Citrate cycle (TCA cycle); Alanine, aspartate and glutamate metabolism; Arginine and proline metabolism; Pyruvate metabolism; Vitamin B6 metabolism
